# Gorai.008G155600 targets (part 2 of 2)

Organism: Gossypium raimondii
Source: PlantRegMap
Method: promoter scan with the factor's binding motif, no further support

Genes with the motif in their promoter, continued:
Gorai.007G235100, Gorai.007G236200, Gorai.007G236500, Gorai.007G238100, Gorai.007G240600, Gorai.007G250500, Gorai.007G250600, Gorai.007G252100, Gorai.007G252900, Gorai.007G256900, Gorai.007G257900, Gorai.007G260300, Gorai.007G264600, Gorai.007G265900, Gorai.007G267400, Gorai.007G271100, Gorai.007G271800, Gorai.007G276200, Gorai.007G278200, Gorai.007G278300, Gorai.007G278500, Gorai.007G279800, Gorai.007G281900, Gorai.007G282200, Gorai.007G283200,
Gorai.007G283600, Gorai.007G287700, Gorai.007G288500, Gorai.007G291200, Gorai.007G292100, Gorai.007G296000, Gorai.007G299200, Gorai.007G300000, Gorai.007G303900, Gorai.007G309600, Gorai.007G309800, Gorai.007G312400, Gorai.007G312800, Gorai.007G314200, Gorai.007G318300, Gorai.007G320400, Gorai.007G320600, Gorai.007G321800, Gorai.007G322500, Gorai.007G323200, Gorai.007G325700, Gorai.007G326200, Gorai.007G332500, Gorai.007G334500, Gorai.007G335400,
Gorai.007G335600, Gorai.007G339400, Gorai.007G339500, Gorai.007G340500, Gorai.007G341800, Gorai.007G341900, Gorai.007G344300, Gorai.007G345000, Gorai.007G345900, Gorai.007G347200, Gorai.007G347500, Gorai.007G352400, Gorai.007G354000, Gorai.007G354200, Gorai.007G354400, Gorai.007G354800, Gorai.007G354900, Gorai.007G355000, Gorai.007G355100, Gorai.007G355200, Gorai.007G356100, Gorai.007G356500, Gorai.007G357200, Gorai.007G358200, Gorai.007G358300,
Gorai.007G358400, Gorai.007G358500, Gorai.007G358800, Gorai.007G358900, Gorai.007G359000, Gorai.007G359200, Gorai.007G360600, Gorai.007G361600, Gorai.007G362500, Gorai.007G362600, Gorai.007G367600, Gorai.007G367900, Gorai.007G368200, Gorai.007G369100, Gorai.007G369200, Gorai.007G370300, Gorai.007G370400, Gorai.007G370600, Gorai.007G370700, Gorai.007G371100, Gorai.007G372900, Gorai.007G373400, Gorai.007G374200, Gorai.007G374300, Gorai.007G376100,
Gorai.008G002100, Gorai.008G002500, Gorai.008G003400, Gorai.008G004800, Gorai.008G005000, Gorai.008G005600, Gorai.008G006400, Gorai.008G007400, Gorai.008G011400, Gorai.008G011900, Gorai.008G013000, Gorai.008G014000, Gorai.008G014700, Gorai.008G018000, Gorai.008G019900, Gorai.008G022900, Gorai.008G023700, Gorai.008G024200, Gorai.008G024400, Gorai.008G024900, Gorai.008G025400, Gorai.008G027400, Gorai.008G028200, Gorai.008G029900, Gorai.008G030000,
Gorai.008G030500, Gorai.008G032300, Gorai.008G037700, Gorai.008G041500, Gorai.008G042100, Gorai.008G052100, Gorai.008G052500, Gorai.008G052600, Gorai.008G052700, Gorai.008G053500, Gorai.008G056500, Gorai.008G057800, Gorai.008G057900, Gorai.008G061600, Gorai.008G062100, Gorai.008G064700, Gorai.008G068200, Gorai.008G070000, Gorai.008G073000, Gorai.008G075900, Gorai.008G076000, Gorai.008G076300, Gorai.008G077900, Gorai.008G079500, Gorai.008G081100,
Gorai.008G082000, Gorai.008G084400, Gorai.008G084600, Gorai.008G086600, Gorai.008G087100, Gorai.008G089800, Gorai.008G092200, Gorai.008G093000, Gorai.008G093300, Gorai.008G097300, Gorai.008G098200, Gorai.008G102000, Gorai.008G103000, Gorai.008G104600, Gorai.008G106600, Gorai.008G107000, Gorai.008G107700, Gorai.008G108900, Gorai.008G110400, Gorai.008G111000, Gorai.008G111100, Gorai.008G112200, Gorai.008G112300, Gorai.008G113700, Gorai.008G120800,
Gorai.008G122400, Gorai.008G122800, Gorai.008G123300, Gorai.008G125100, Gorai.008G125200, Gorai.008G129500, Gorai.008G131300, Gorai.008G132300, Gorai.008G133000, Gorai.008G133100, Gorai.008G134400, Gorai.008G135600, Gorai.008G136400, Gorai.008G136700, Gorai.008G138200, Gorai.008G138800, Gorai.008G139500, Gorai.008G140400, Gorai.008G141100, Gorai.008G141600, Gorai.008G141900, Gorai.008G143500, Gorai.008G146700, Gorai.008G147900, Gorai.008G150400,
Gorai.008G150700, Gorai.008G154100, Gorai.008G158200, Gorai.008G159200, Gorai.008G160200, Gorai.008G161300, Gorai.008G162300, Gorai.008G162900, Gorai.008G167400, Gorai.008G169900, Gorai.008G170100, Gorai.008G171400, Gorai.008G171600, Gorai.008G173000, Gorai.008G175300, Gorai.008G178200, Gorai.008G178500, Gorai.008G178900, Gorai.008G184400, Gorai.008G188700, Gorai.008G189800, Gorai.008G191400, Gorai.008G191500, Gorai.008G191800, Gorai.008G194100,
Gorai.008G195200, Gorai.008G195300, Gorai.008G195400, Gorai.008G196100, Gorai.008G200400, Gorai.008G201600, Gorai.008G202700, Gorai.008G204000, Gorai.008G206100, Gorai.008G208200, Gorai.008G208700, Gorai.008G209200, Gorai.008G210800, Gorai.008G214200, Gorai.008G216300, Gorai.008G218200, Gorai.008G221400, Gorai.008G224300, Gorai.008G226400, Gorai.008G227200, Gorai.008G230900, Gorai.008G233900, Gorai.008G235300, Gorai.008G235800, Gorai.008G237400,
Gorai.008G240700, Gorai.008G241500, Gorai.008G241900, Gorai.008G246500, Gorai.008G249600, Gorai.008G252000, Gorai.008G252800, Gorai.008G253600, Gorai.008G255400, Gorai.008G255800, Gorai.008G256300, Gorai.008G258700, Gorai.008G261400, Gorai.008G265200, Gorai.008G269600, Gorai.008G270500, Gorai.008G276300, Gorai.008G276900, Gorai.008G277500, Gorai.008G279500, Gorai.008G280700, Gorai.008G281900, Gorai.008G282600, Gorai.008G283100, Gorai.008G283200,
Gorai.008G283700, Gorai.008G284400, Gorai.008G284500, Gorai.008G290600, Gorai.008G292900, Gorai.008G296000, Gorai.008G297800, Gorai.008G298200, Gorai.008G298600, Gorai.009G003200, Gorai.009G006900, Gorai.009G013700, Gorai.009G015000, Gorai.009G015100, Gorai.009G016900, Gorai.009G019900, Gorai.009G020500, Gorai.009G020800, Gorai.009G020900, Gorai.009G021800, Gorai.009G023900, Gorai.009G024700, Gorai.009G025100, Gorai.009G029300, Gorai.009G030800,
Gorai.009G032400, Gorai.009G034300, Gorai.009G036200, Gorai.009G037000, Gorai.009G042700, Gorai.009G046500, Gorai.009G046700, Gorai.009G047700, Gorai.009G050600, Gorai.009G050700, Gorai.009G056700, Gorai.009G058100, Gorai.009G058200, Gorai.009G062300, Gorai.009G067000, Gorai.009G068100, Gorai.009G069100, Gorai.009G072500, Gorai.009G074700, Gorai.009G076900, Gorai.009G078000, Gorai.009G080000, Gorai.009G081700, Gorai.009G082300, Gorai.009G083200,
Gorai.009G083500, Gorai.009G083800, Gorai.009G085800, Gorai.009G093600, Gorai.009G093700, Gorai.009G095800, Gorai.009G098100, Gorai.009G099100, Gorai.009G099500, Gorai.009G102900, Gorai.009G104100, Gorai.009G104500, Gorai.009G105500, Gorai.009G105600, Gorai.009G106500, Gorai.009G110700, Gorai.009G113500, Gorai.009G117100, Gorai.009G123700, Gorai.009G124600, Gorai.009G127200, Gorai.009G127700, Gorai.009G127900, Gorai.009G128000, Gorai.009G131500,
Gorai.009G131900, Gorai.009G136700, Gorai.009G136900, Gorai.009G141900, Gorai.009G142300, Gorai.009G143200, Gorai.009G144800, Gorai.009G153100, Gorai.009G153900, Gorai.009G157500, Gorai.009G158100, Gorai.009G159700, Gorai.009G162200, Gorai.009G162500, Gorai.009G168300, Gorai.009G168700, Gorai.009G171000, Gorai.009G171500, Gorai.009G173200, Gorai.009G173300, Gorai.009G174500, Gorai.009G179100, Gorai.009G180300, Gorai.009G181100, Gorai.009G181200,
Gorai.009G181700, Gorai.009G184600, Gorai.009G185500, Gorai.009G186300, Gorai.009G189700, Gorai.009G190400, Gorai.009G193100, Gorai.009G193400, Gorai.009G194600, Gorai.009G195600, Gorai.009G195900, Gorai.009G196000, Gorai.009G197300, Gorai.009G203800, Gorai.009G204700, Gorai.009G205400, Gorai.009G207900, Gorai.009G210000, Gorai.009G213300, Gorai.009G214000, Gorai.009G214300, Gorai.009G216600, Gorai.009G218800, Gorai.009G220200, Gorai.009G220300,
Gorai.009G222100, Gorai.009G222500, Gorai.009G224400, Gorai.009G227200, Gorai.009G234100, Gorai.009G234200, Gorai.009G236400, Gorai.009G238900, Gorai.009G239500, Gorai.009G242100, Gorai.009G243400, Gorai.009G244300, Gorai.009G244700, Gorai.009G244900, Gorai.009G245100, Gorai.009G245200, Gorai.009G248900, Gorai.009G255400, Gorai.009G255900, Gorai.009G258400, Gorai.009G259200, Gorai.009G259500, Gorai.009G260400, Gorai.009G262400, Gorai.009G267900,
Gorai.009G268000, Gorai.009G269300, Gorai.009G270200, Gorai.009G270500, Gorai.009G270700, Gorai.009G270800, Gorai.009G275200, Gorai.009G276400, Gorai.009G277600, Gorai.009G279100, Gorai.009G279400, Gorai.009G279500, Gorai.009G281200, Gorai.009G281800, Gorai.009G282500, Gorai.009G283800, Gorai.009G286000, Gorai.009G286700, Gorai.009G288700, Gorai.009G289100, Gorai.009G289700, Gorai.009G290900, Gorai.009G293700, Gorai.009G297000, Gorai.009G302900,
Gorai.009G306900, Gorai.009G310600, Gorai.009G310700, Gorai.009G311100, Gorai.009G311300, Gorai.009G313800, Gorai.009G316300, Gorai.009G318100, Gorai.009G320900, Gorai.009G323000, Gorai.009G326300, Gorai.009G327200, Gorai.009G332300, Gorai.009G339400, Gorai.009G340500, Gorai.009G341300, Gorai.009G341900, Gorai.009G344700, Gorai.009G346200, Gorai.009G347400, Gorai.009G347500, Gorai.009G349000, Gorai.009G349700, Gorai.009G350600, Gorai.009G350700,
Gorai.009G351200, Gorai.009G351300, Gorai.009G351500, Gorai.009G352900, Gorai.009G353700, Gorai.009G359800, Gorai.009G362700, Gorai.009G363600, Gorai.009G368600, Gorai.009G369600, Gorai.009G374500, Gorai.009G374700, Gorai.009G374800, Gorai.009G375200, Gorai.009G375700, Gorai.009G377600, Gorai.009G379200, Gorai.009G380800, Gorai.009G380900, Gorai.009G383800, Gorai.009G384100, Gorai.009G384500, Gorai.009G391300, Gorai.009G394800, Gorai.009G399300,
Gorai.009G400800, Gorai.009G401200, Gorai.009G403300, Gorai.009G405400, Gorai.009G406200, Gorai.009G406700, Gorai.009G406900, Gorai.009G407200, Gorai.009G407400, Gorai.009G409200, Gorai.009G411400, Gorai.009G413900, Gorai.009G417800, Gorai.009G418100, Gorai.009G426400, Gorai.009G426700, Gorai.009G426800, Gorai.009G427200, Gorai.009G427400, Gorai.009G429000, Gorai.009G431700, Gorai.009G438000, Gorai.009G442200, Gorai.009G444900, Gorai.009G445600,
Gorai.009G449500, Gorai.009G450700, Gorai.009G450800, Gorai.009G452100, Gorai.009G452500, Gorai.009G454600, Gorai.009G456000, Gorai.010G001500, Gorai.010G003900, Gorai.010G005500, Gorai.010G006800, Gorai.010G008100, Gorai.010G012400, Gorai.010G014300, Gorai.010G014800, Gorai.010G017100, Gorai.010G017300, Gorai.010G019400, Gorai.010G021500, Gorai.010G021800, Gorai.010G024500, Gorai.010G025200, Gorai.010G026600, Gorai.010G028400, Gorai.010G030000,
Gorai.010G031000, Gorai.010G032900, Gorai.010G036900, Gorai.010G037700, Gorai.010G038200, Gorai.010G042500, Gorai.010G047700, Gorai.010G048300, Gorai.010G048600, Gorai.010G048700, Gorai.010G050300, Gorai.010G062000, Gorai.010G062800, Gorai.010G063200, Gorai.010G065400, Gorai.010G066300, Gorai.010G069200, Gorai.010G071300, Gorai.010G076600, Gorai.010G076700, Gorai.010G077000, Gorai.010G080200, Gorai.010G083000, Gorai.010G086500, Gorai.010G086800,
Gorai.010G086900, Gorai.010G089600, Gorai.010G090800, Gorai.010G094200, Gorai.010G094800, Gorai.010G095500, Gorai.010G099100, Gorai.010G100100, Gorai.010G102600, Gorai.010G103200, Gorai.010G103700, Gorai.010G104200, Gorai.010G105300, Gorai.010G105800, Gorai.010G106600, Gorai.010G113900, Gorai.010G116300, Gorai.010G116500, Gorai.010G118200, Gorai.010G121500, Gorai.010G121700, Gorai.010G127200, Gorai.010G134700, Gorai.010G134900, Gorai.010G135300,
Gorai.010G136700, Gorai.010G137200, Gorai.010G139700, Gorai.010G139800, Gorai.010G146200, Gorai.010G148000, Gorai.010G148400, Gorai.010G149000, Gorai.010G150000, Gorai.010G151100, Gorai.010G157100, Gorai.010G158500, Gorai.010G161500, Gorai.010G161900, Gorai.010G162000, Gorai.010G162300, Gorai.010G163400, Gorai.010G164600, Gorai.010G166300, Gorai.010G168200, Gorai.010G171400, Gorai.010G171700, Gorai.010G173200, Gorai.010G174600, Gorai.010G176500,
Gorai.010G181400, Gorai.010G183000, Gorai.010G187400, Gorai.010G188000, Gorai.010G192300, Gorai.010G194700, Gorai.010G195100, Gorai.010G195800, Gorai.010G197800, Gorai.010G199200, Gorai.010G202000, Gorai.010G213900, Gorai.010G214400, Gorai.010G216700, Gorai.010G218400, Gorai.010G219400, Gorai.010G219500, Gorai.010G220800, Gorai.010G221800, Gorai.010G222900, Gorai.010G223300, Gorai.010G224700, Gorai.010G227000, Gorai.010G228000, Gorai.010G231600,
Gorai.010G232100, Gorai.010G232200, Gorai.010G232300, Gorai.010G233800, Gorai.010G234000, Gorai.010G236600, Gorai.010G238900, Gorai.010G239000, Gorai.010G240100, Gorai.010G241100, Gorai.010G242600, Gorai.010G244100, Gorai.010G244600, Gorai.010G244800, Gorai.010G248000, Gorai.010G249600, Gorai.010G250700, Gorai.010G251500, Gorai.010G252200, Gorai.010G252400, Gorai.010G252600, Gorai.010G253900, Gorai.010G254900, Gorai.010G255900, Gorai.010G256100,
Gorai.010G256600, Gorai.011G000800, Gorai.011G001200, Gorai.011G003400, Gorai.011G004100, Gorai.011G004300, Gorai.011G005500, Gorai.011G006500, Gorai.011G007500, Gorai.011G010900, Gorai.011G012800, Gorai.011G013400, Gorai.011G015900, Gorai.011G016000, Gorai.011G019200, Gorai.011G019800, Gorai.011G021200, Gorai.011G022700, Gorai.011G024900, Gorai.011G025200, Gorai.011G025300, Gorai.011G026200, Gorai.011G026900, Gorai.011G029600, Gorai.011G029700,
Gorai.011G030800, Gorai.011G033400, Gorai.011G034700, Gorai.011G035600, Gorai.011G036000, Gorai.011G036100, Gorai.011G036800, Gorai.011G037000, Gorai.011G038000, Gorai.011G039400, Gorai.011G040300, Gorai.011G044300, Gorai.011G049800, Gorai.011G051600, Gorai.011G053500, Gorai.011G053900, Gorai.011G057700, Gorai.011G060500, Gorai.011G061800, Gorai.011G062800, Gorai.011G063000, Gorai.011G064500, Gorai.011G065800, Gorai.011G065900, Gorai.011G067600,
Gorai.011G069000, Gorai.011G069200, Gorai.011G070100, Gorai.011G070200, Gorai.011G070700, Gorai.011G071400, Gorai.011G073700, Gorai.011G075200, Gorai.011G076200, Gorai.011G080200, Gorai.011G086300, Gorai.011G088900, Gorai.011G091700, Gorai.011G092100, Gorai.011G093500, Gorai.011G094300, Gorai.011G095700, Gorai.011G096000, Gorai.011G098600, Gorai.011G100300, Gorai.011G100400, Gorai.011G101600, Gorai.011G105200, Gorai.011G109900, Gorai.011G112100,
Gorai.011G113800, Gorai.011G116800, Gorai.011G116900, Gorai.011G121700, Gorai.011G124400, Gorai.011G124700, Gorai.011G126600, Gorai.011G126900, Gorai.011G129900, Gorai.011G130500, Gorai.011G131400, Gorai.011G134000, Gorai.011G134100, Gorai.011G134300, Gorai.011G134600, Gorai.011G135500, Gorai.011G141300, Gorai.011G141700, Gorai.011G142600, Gorai.011G142700, Gorai.011G145600, Gorai.011G148000, Gorai.011G148300, Gorai.011G150400, Gorai.011G151500,
Gorai.011G152900, Gorai.011G153000, Gorai.011G154600, Gorai.011G160700, Gorai.011G161400, Gorai.011G162200, Gorai.011G162500, Gorai.011G162700, Gorai.011G162900, Gorai.011G164400, Gorai.011G164800, Gorai.011G172500, Gorai.011G173800, Gorai.011G180000, Gorai.011G180700, Gorai.011G181200, Gorai.011G184100, Gorai.011G186700, Gorai.011G189900, Gorai.011G193600, Gorai.011G194400, Gorai.011G200400, Gorai.011G201200, Gorai.011G203200, Gorai.011G206900,
Gorai.011G208500, Gorai.011G212200, Gorai.011G214200, Gorai.011G216000, Gorai.011G216400, Gorai.011G222000, Gorai.011G222600, Gorai.011G224200, Gorai.011G224700, Gorai.011G228400, Gorai.011G229000, Gorai.011G233000, Gorai.011G233300, Gorai.011G234900, Gorai.011G239700, Gorai.011G240000, Gorai.011G244300, Gorai.011G244500, Gorai.011G245200, Gorai.011G246700, Gorai.011G249800, Gorai.011G251200, Gorai.011G252000, Gorai.011G255700, Gorai.011G257500,
Gorai.011G261000, Gorai.011G261100, Gorai.011G261200, Gorai.011G261300, Gorai.011G264200, Gorai.011G265400, Gorai.011G269300, Gorai.011G269700, Gorai.011G270700, Gorai.011G274100, Gorai.011G275100, Gorai.011G276000, Gorai.011G283300, Gorai.011G285600, Gorai.011G287200, Gorai.011G287300, Gorai.011G288300, Gorai.011G289100, Gorai.011G290800, Gorai.011G291200, Gorai.011G292700, Gorai.011G294100, Gorai.011G294600, Gorai.011G295100, Gorai.012G003700,
Gorai.012G004400, Gorai.012G004800, Gorai.012G005200, Gorai.012G007500, Gorai.012G009900, Gorai.012G010400, Gorai.012G011500, Gorai.012G012400, Gorai.012G013300, Gorai.012G013800, Gorai.012G015200, Gorai.012G016800, Gorai.012G018500, Gorai.012G020200, Gorai.012G020500, Gorai.012G021800, Gorai.012G021900, Gorai.012G025100, Gorai.012G025400, Gorai.012G025900, Gorai.012G029300, Gorai.012G030600, Gorai.012G030800, Gorai.012G031800, Gorai.012G035800,
Gorai.012G037200, Gorai.012G044600, Gorai.012G046000, Gorai.012G048400, Gorai.012G050800, Gorai.012G053500, Gorai.012G055100, Gorai.012G056400, Gorai.012G056500, Gorai.012G057900, Gorai.012G058300, Gorai.012G058600, Gorai.012G059300, Gorai.012G060800, Gorai.012G063500, Gorai.012G063700, Gorai.012G066100, Gorai.012G071200, Gorai.012G071700, Gorai.012G072900, Gorai.012G074400, Gorai.012G074700, Gorai.012G078000, Gorai.012G079700, Gorai.012G083500,
Gorai.012G093000, Gorai.012G093100, Gorai.012G095400, Gorai.012G098700, Gorai.012G099500, Gorai.012G106600, Gorai.012G107800, Gorai.012G109200, Gorai.012G109800, Gorai.012G111300, Gorai.012G112800, Gorai.012G113500, Gorai.012G114900, Gorai.012G119400, Gorai.012G121500, Gorai.012G122000, Gorai.012G122500, Gorai.012G123300, Gorai.012G124500, Gorai.012G124900, Gorai.012G126000, Gorai.012G131600, Gorai.012G132500, Gorai.012G134400, Gorai.012G137800,
Gorai.012G138500, Gorai.012G140500, Gorai.012G143900, Gorai.012G144200, Gorai.012G144400, Gorai.012G144600, Gorai.012G144700, Gorai.012G146000, Gorai.012G146400, Gorai.012G152200, Gorai.012G156300, Gorai.012G158500, Gorai.012G159800, Gorai.012G160000, Gorai.012G160500, Gorai.012G161600, Gorai.012G162000, Gorai.012G169400, Gorai.012G169700, Gorai.012G169800, Gorai.012G171500, Gorai.012G171900, Gorai.012G174000, Gorai.012G174700, Gorai.012G176200,
Gorai.012G176700, Gorai.012G177100, Gorai.012G181000, Gorai.012G182200, Gorai.012G184200, Gorai.012G184600, Gorai.012G184800, Gorai.012G185900, Gorai.013G000900, Gorai.013G002000, Gorai.013G002700, Gorai.013G007500, Gorai.013G009700, Gorai.013G012900, Gorai.013G014100, Gorai.013G017000, Gorai.013G019200, Gorai.013G019400, Gorai.013G019700, Gorai.013G020700, Gorai.013G021800, Gorai.013G022400, Gorai.013G022700, Gorai.013G023200, Gorai.013G023900,
Gorai.013G024700, Gorai.013G027800, Gorai.013G028700, Gorai.013G028900, Gorai.013G029300, Gorai.013G030200, Gorai.013G032900, Gorai.013G037000, Gorai.013G037300, Gorai.013G037500, Gorai.013G037700, Gorai.013G042600, Gorai.013G043500, Gorai.013G050600, Gorai.013G051100, Gorai.013G051400, Gorai.013G053700, Gorai.013G058500, Gorai.013G059500, Gorai.013G059700, Gorai.013G060200, Gorai.013G062600, Gorai.013G064700, Gorai.013G065200, Gorai.013G066800,
Gorai.013G067200, Gorai.013G067500, Gorai.013G068300, Gorai.013G070000, Gorai.013G075700, Gorai.013G076300, Gorai.013G077100, Gorai.013G078800, Gorai.013G080800, Gorai.013G081500, Gorai.013G083000, Gorai.013G083500, Gorai.013G083900, Gorai.013G085600, Gorai.013G086500, Gorai.013G088200, Gorai.013G089500, Gorai.013G089900, Gorai.013G093700, Gorai.013G094500, Gorai.013G096100, Gorai.013G104900, Gorai.013G105000, Gorai.013G107700, Gorai.013G118900,
Gorai.013G119900, Gorai.013G120100, Gorai.013G123200, Gorai.013G128400, Gorai.013G132200, Gorai.013G133000, Gorai.013G135300, Gorai.013G135400, Gorai.013G135500, Gorai.013G135600, Gorai.013G135700, Gorai.013G135800, Gorai.013G135900, Gorai.013G136000, Gorai.013G136100, Gorai.013G136200, Gorai.013G136300, Gorai.013G136500, Gorai.013G136800, Gorai.013G137700, Gorai.013G137900, Gorai.013G138300, Gorai.013G138900, Gorai.013G139300, Gorai.013G140200,
Gorai.013G146600, Gorai.013G146900, Gorai.013G147200, Gorai.013G149800, Gorai.013G150400, Gorai.013G152800, Gorai.013G154600, Gorai.013G156900, Gorai.013G159600, Gorai.013G161100, Gorai.013G162600, Gorai.013G164700, Gorai.013G166300, Gorai.013G169900, Gorai.013G170100, Gorai.013G174600, Gorai.013G182100, Gorai.013G182800, Gorai.013G183600, Gorai.013G185800, Gorai.013G189000, Gorai.013G193000, Gorai.013G193300, Gorai.013G197100, Gorai.013G201700,
Gorai.013G201900, Gorai.013G202300, Gorai.013G202900, Gorai.013G206000, Gorai.013G206400, Gorai.013G207600, Gorai.013G208600, Gorai.013G210800, Gorai.013G211300, Gorai.013G211600, Gorai.013G211800, Gorai.013G212200, Gorai.013G213000, Gorai.013G220600, Gorai.013G223000, Gorai.013G223100, Gorai.013G225200, Gorai.013G229000, Gorai.013G230200, Gorai.013G230300, Gorai.013G243600, Gorai.013G248300, Gorai.013G250700, Gorai.013G254300, Gorai.013G255000,
Gorai.013G255400, Gorai.013G258100, Gorai.013G259400, Gorai.013G260400, Gorai.013G263900, Gorai.013G264200, Gorai.013G264900, Gorai.013G265900, Gorai.013G267200, Gorai.013G267800, Gorai.013G268300, Gorai.013G272000, Gorai.N001200, Gorai.N001400, Gorai.N002000, Gorai.N002200, Gorai.N002300, Gorai.N006600, Gorai.N006700, Gorai.N007300, Gorai.N009200, Gorai.N009400, Gorai.N012200, Gorai.N024800, Gorai.N025800,
Gorai.N026200, Gorai.N026800
